seleno-amino acid biosynthesis (plants)

Organism: Olea europaea var. sylvestris
Source: Oeuropaea_sylvestrisCyc enzyme list, placed on PMN pathways by enzyme name (computationally predicted pathway/genome database)

Reaction steps:
1. L-serine + acetyl-CoA => O-acetyl-L-serine + coenzyme A (EC 2.3.1.30; SERINE-O-ACETTRAN-RXN)
   enzyme: serine acetyltransferase, encoded by Oeu057088.1, Oeu034557.1, Oeu037597.1, Oeu049350.2, Oeu044497.1, Oeu002772.1, Oeu041430.1
2. O-acetyl-L-serine + hydrogen selenide => L-selenocysteine + acetate + H+ (EC 2.5.1.47; RXN-12726)
   no enzyme is linked to this step in the database
3. L-selenocysteine + O-phospho-L-homoserine => phosphate + L-selenocystathionine (EC 2.5.1; RXN-12728)
   no enzyme is linked to this step in the database
4. L-selenocystathionine + H2O => seleno-L-homocysteine + pyruvate + ammonium (EC 4.4.1.13; RXN-12729)
   no enzyme is linked to this step in the database
5. seleno-L-homocysteine + 5-methyltetrahydropteroyl tri-L-glutamate => L-selenomethionine + tetrahydropteroyl tri-L-glutamate (EC 2.1.1.14; RXN-12730)
   no enzyme is linked to this step in the database

Genes (7): Oeu057088.1, Oeu034557.1, Oeu037597.1, Oeu049350.2, Oeu044497.1, Oeu002772.1, Oeu041430.1

Identifier: PWY-6936
Synonyms: Se-amino acid biosynthesis; L-selenocysteine and L-selenomethionine biosynthesis
Pathway class: Other Amino Acid Biosynthesis
Evidence in the reference record: computational

Summary (from the reference record of this pathway):
General Background Selenium is an essential micronutrient for animals and humans but has not yet been proven to be an essential micronutrient for land plants [PMID 11683552, 16307305]. There is evidence, however, of Chlamydomonas proteins that contains a selenocysteine residue suggesting that algal species might also require Se0 [PMID 17105189, 12110581]. The health requirement of Se0 for humans and animals can be met by crops and forage plants that contain selenocompounds. Helianthus annuus among the oilseed crops was shown to be a good source for this micronutrient [PMID 15012198]. In addition, there is evidence that certain seleno-compounds, including selenomethionine, have anti-carcinogenic properties [PMID 14748935]. Despite its importance as a micronutrient, higher concentrations of Se0 are toxic to humans, other animals, and plants largely because transporters and enzymes involved in sulfur and sulfo-compound metabolism can often erroneously substitute Se0 for sulfur and can misincorporate seleno-amino acids into proteins [PMID 21913064, 12753978, 16661781]. In general, plants take up both selenate and selenite from soil. A series of reduction steps converts selenate to selenide / hydrogen selenide and this is assimilated into the seleno-amino acids selenocysteine and selenomethionine [PMID 19309459]. In Se accumulator plants, these seleno-amino acids may be modified to create organic seleno-compounds for storage. Seasonal weeds like Silene gallica and Avena sterilis ludoviciana along with perennial weeds like Cirsium arvense employ this strategy and accumulate high amounts of Se0 [PMID 19800657]. Se accumulation can help to protect plants against attacks by prairie dogs, insects, and fungi (see refs in [PMID 21628258]). Other plants, like Arabidopsis thaliana col generate seleno-compounds as well, but rather than storing them, they transform them into less toxic volatile compounds such as dimethyl selenide (DMSe) that can then be released from the plants [PMID 10759525]. This process is also called phytovolatilization [PMID 19656903]. While these strategies directly benefit the plants that employ them, they can also be put to use for the phytoremediation of seleniferous soils that contain dangerously high amounts of Se0. Numerous insights into endogenous seleno-compound metabolism in plants have been gained through efforts to engineer plants that show improved selenium phytoremediation abilities [PMID 15005814, 19800657, 19893365, 17445958, 10759525]. About this pathway Selenocysteine formation likely parallels the cysteine biosynthetic pathway in plants, and may use many of the same enzymes.The first step in cysteine biosynthesis involes a serine acetyltransferase (SAT). While there is definite evidence of enzymes capable of producing O-acetyl-L-serine in Arabidopsis and many other plant species, these enzymes have not yet been explicitly linked to selenium metabolism in planta. In fact, when SAT activity is compared across different Astragalus species that accumulate vastly different levels of selenium, no correlation is detected [PMID 15941393]. Selenocysteine formation is likely to be catalyzed by O-acetyl-L-serine (thiol) lyase (OAS-TL) enzymes and selenocysteine production in the presence of O-acteyl-serine has been measured in a number of plants including including Pisum sativum (pea), clover, and several Astralagus species. This activity could be competitively inhibited by sulfur, and conversely, cysteine biosynthesis could be competetively inhibited by selenium, arguing that these reactions are catalyzed by the same enzymes. Direct evidence for OAS-TL-based production of selenocysteine has only been demonstrated in the bacteria Paracoccus denitrificans to date [PMID 14692], but it is likely that plant OAS-TLs catalyze this reaction, too. L-selenocystathionine production probably depends on the activity of the cystathionine synthase enzymes that play a comparable role in sulfate metabolism. Over-expression of an Arabidopsis CGS1 enzyme in Brassica juncea appears to increase flux through this pathway and leads to higher levels of volatile selenium compound production [PMID 14618405]. Evidence for activity of the next enzyme in the pathway, β-(seleno)cystathionine lyase can be detected in plant extracts from several species including selenium non-accumulators, such as spinach (see L-cystathione β-lyase / β L-selenocystathionase ), pea and Se accumulators, such as Astragalus bisulcatus. As seen for many other enzymes in this pathway, it is active with both the sulfur and selenium analogs. The final step toward selenomethionine biosynthesis could be catalyzed by at least three different types of enzymes if the proteins involved in methionine biosynthesis II also participate in selenomethionine (Se-Met) metabolism. For instance, E.coli has both cobalamin-dependent (2.1.1.13) and cobalamin-independent enzymes (2.1.1.14) that can catalyze the formation of Se-Met [PMID 11078203]. No cobalamin-independent candidates have been found in Arabidopsis. On the other hand, it does have three cobalamin-independent methionine synthases (see 2.1.14) which could also potentially accept selenohomocysteine, but their role in seleno-amino acid biosynthesis has not yet been tested [PMID 15024005]. These seleno-amino acids can be misincorporated during protein synthesis. To prevent this, selenium accumulating or hyperaccumulating plants typically transform them into non-coding seleno-amino acids, such as Se-methylselenocysteine or other related compounds. Non-accumulating plants employ a different strategy and further metabolize these seleno-amino acids into the production of volatile compounds that can be released into the atmosphere [PMID 16307305].
